S-adenosyl-L-methionine biosynthesis in Streptomyces luteolifulvus

Class: Amino-acid biosynthesis. Proteins placed by automatic annotation (unreviewed entries).

Sub-pathway: S-adenosyl-L-methionine from L-methionine
Step 1 of 1: methionine adenosyltransferase (EC 2.5.1.6). Genes: metK (F7R91_01990, A0A6H9V8L9)
  L-methionine + ATP + H2O = S-adenosyl-L-methionine + phosphate + diphosphate [RHEA:21080]
